# C.cajan_41844 targets

Organism: Cajanus cajan
Source: PlantRegMap
Method: promoter motif matches that lie in conserved elements or pass the FunTFBS conservation filter

Targets with a functional binding site (FunTFBS) (196):
C.cajan_03643, C.cajan_14634, C.cajan_29851, C.cajan_38043, C.cajan_05299, C.cajan_38076, C.cajan_19747, C.cajan_20859, C.cajan_05383, C.cajan_13630, C.cajan_15595, C.cajan_38075, C.cajan_11764, C.cajan_23882, C.cajan_20627, C.cajan_16748, C.cajan_09968, C.cajan_32362, C.cajan_42176, C.cajan_41560, C.cajan_31129, C.cajan_03745, C.cajan_09691, C.cajan_14597, C.cajan_27254,
C.cajan_03679, C.cajan_04391, C.cajan_00921, C.cajan_09541, C.cajan_08277, C.cajan_33561, C.cajan_13657, C.cajan_20439, C.cajan_04303, C.cajan_12491, C.cajan_05124, C.cajan_06707, C.cajan_01728, C.cajan_38408, C.cajan_35459, C.cajan_14718, C.cajan_11941, C.cajan_31758, C.cajan_38494, C.cajan_10509, C.cajan_34129, C.cajan_01052, C.cajan_25010, C.cajan_33049, C.cajan_21317,
C.cajan_30261, C.cajan_17823, C.cajan_26830, C.cajan_06706, C.cajan_31946, C.cajan_19591, C.cajan_41238, C.cajan_22902, C.cajan_41442, C.cajan_16579, C.cajan_17045, C.cajan_18851, C.cajan_02471, C.cajan_06625, C.cajan_10448, C.cajan_09251, C.cajan_35860, C.cajan_34007, C.cajan_16801, C.cajan_20847, C.cajan_22006, C.cajan_12692, C.cajan_16075, C.cajan_21306, C.cajan_02496,
C.cajan_16709, C.cajan_12128, C.cajan_29165, C.cajan_10486, C.cajan_28666, C.cajan_23450, C.cajan_12910, C.cajan_20823, C.cajan_21519, C.cajan_06626, C.cajan_07515, C.cajan_42958, C.cajan_06786, C.cajan_12566, C.cajan_11935, C.cajan_21189, C.cajan_29098, C.cajan_10153, C.cajan_14699, C.cajan_29410, C.cajan_04883, C.cajan_02305, C.cajan_39374, C.cajan_40685, C.cajan_21645,
C.cajan_20112, C.cajan_39068, C.cajan_01282, C.cajan_18870, C.cajan_26408, C.cajan_06498, C.cajan_06768, C.cajan_01684, C.cajan_08580, C.cajan_24349, C.cajan_31227, C.cajan_14026, C.cajan_22939, C.cajan_18878, C.cajan_13177, C.cajan_16301, C.cajan_33500, C.cajan_16380, C.cajan_38726, C.cajan_05185, C.cajan_04829, C.cajan_09129, C.cajan_23241, C.cajan_01719, C.cajan_25206,
C.cajan_19978, C.cajan_43475, C.cajan_30069, C.cajan_00957, C.cajan_04013, C.cajan_09914, C.cajan_10976, C.cajan_08324, C.cajan_25335, C.cajan_32950, C.cajan_39019, C.cajan_09695, C.cajan_04863, C.cajan_13065, C.cajan_10425, C.cajan_15607, C.cajan_22048, C.cajan_16993, C.cajan_39111, C.cajan_12899, C.cajan_04187, C.cajan_25284, C.cajan_39449, C.cajan_01980, C.cajan_04559,
C.cajan_28622, C.cajan_15443, C.cajan_39022, C.cajan_26211, C.cajan_32197, C.cajan_28168, C.cajan_19414, C.cajan_38961, C.cajan_03397, C.cajan_17066, C.cajan_27913, C.cajan_11895, C.cajan_40429, C.cajan_39202, C.cajan_20131, C.cajan_09467, C.cajan_41559, C.cajan_41412, C.cajan_15921, C.cajan_27238, C.cajan_12348, C.cajan_40311, C.cajan_26188, C.cajan_33946, C.cajan_06543,
C.cajan_10152, C.cajan_36129, C.cajan_03797, C.cajan_06142, C.cajan_14909, C.cajan_01313, C.cajan_09904, C.cajan_09016, C.cajan_27606, C.cajan_25958, C.cajan_23307, C.cajan_10714, C.cajan_06188, C.cajan_13720, C.cajan_19314, C.cajan_05624, C.cajan_01304, C.cajan_33558, C.cajan_17808, C.cajan_15157, C.cajan_12827

Targets with a motif in a conserved element (496):
C.cajan_00064, C.cajan_00077, C.cajan_00196, C.cajan_00223, C.cajan_00228, C.cajan_00239, C.cajan_00260, C.cajan_00328, C.cajan_00348, C.cajan_00369, C.cajan_00444, C.cajan_00477, C.cajan_00482, C.cajan_00592, C.cajan_00611, C.cajan_00646, C.cajan_00649, C.cajan_00782, C.cajan_00804, C.cajan_00892, C.cajan_00962, C.cajan_00976, C.cajan_01056, C.cajan_01541, C.cajan_01682,
C.cajan_01701, C.cajan_01760, C.cajan_01787, C.cajan_01819, C.cajan_01836, C.cajan_01896, C.cajan_01903, C.cajan_01917, C.cajan_01966, C.cajan_02100, C.cajan_02211, C.cajan_02238, C.cajan_02507, C.cajan_02595, C.cajan_02694, C.cajan_02699, C.cajan_02901, C.cajan_03158, C.cajan_03250, C.cajan_03355, C.cajan_03392, C.cajan_03473, C.cajan_03597, C.cajan_03636, C.cajan_03672,
C.cajan_03747, C.cajan_03807, C.cajan_04048, C.cajan_04134, C.cajan_04135, C.cajan_04136, C.cajan_04208, C.cajan_04221, C.cajan_04231, C.cajan_04281, C.cajan_04358, C.cajan_04649, C.cajan_04682, C.cajan_04832, C.cajan_04846, C.cajan_05014, C.cajan_05102, C.cajan_05107, C.cajan_05115, C.cajan_05291, C.cajan_05361, C.cajan_05388, C.cajan_05461, C.cajan_05517, C.cajan_05527,
C.cajan_05566, C.cajan_05622, C.cajan_05799, C.cajan_06253, C.cajan_06509, C.cajan_06715, C.cajan_06829, C.cajan_07095, C.cajan_07221, C.cajan_07307, C.cajan_07410, C.cajan_07443, C.cajan_07512, C.cajan_07534, C.cajan_07682, C.cajan_07791, C.cajan_07813, C.cajan_07931, C.cajan_08166, C.cajan_08167, C.cajan_08303, C.cajan_08319, C.cajan_08405, C.cajan_08422, C.cajan_08423,
C.cajan_08483, C.cajan_08486, C.cajan_08656, C.cajan_08705, C.cajan_08713, C.cajan_08715, C.cajan_08716, C.cajan_08720, C.cajan_09035, C.cajan_09090, C.cajan_09145, C.cajan_09214, C.cajan_09311, C.cajan_09459, C.cajan_09630, C.cajan_09646, C.cajan_09978, C.cajan_10182, C.cajan_10199, C.cajan_10207, C.cajan_10370, C.cajan_10451, C.cajan_10459, C.cajan_10480, C.cajan_10538,
C.cajan_10635, C.cajan_10671, C.cajan_10678, C.cajan_10689, C.cajan_10762, C.cajan_10780, C.cajan_10791, C.cajan_10900, C.cajan_10950, C.cajan_10987, C.cajan_11042, C.cajan_11290, C.cajan_11291, C.cajan_11691, C.cajan_11785, C.cajan_11865, C.cajan_12003, C.cajan_12026, C.cajan_12085, C.cajan_12192, C.cajan_12302, C.cajan_12369, C.cajan_12592, C.cajan_12625, C.cajan_12636,
C.cajan_12693, C.cajan_12765, C.cajan_12887, C.cajan_12924, C.cajan_12986, C.cajan_13013, C.cajan_13077, C.cajan_13107, C.cajan_13158, C.cajan_13225, C.cajan_13269, C.cajan_13336, C.cajan_13392, C.cajan_13433, C.cajan_13566, C.cajan_13594, C.cajan_13602, C.cajan_13623, C.cajan_13702, C.cajan_13791, C.cajan_13826, C.cajan_13827, C.cajan_13855, C.cajan_13940, C.cajan_13947,
C.cajan_14416, C.cajan_14421, C.cajan_14476, C.cajan_14500, C.cajan_14898, C.cajan_15553, C.cajan_15585, C.cajan_15697, C.cajan_15724, C.cajan_15785, C.cajan_15872, C.cajan_15899, C.cajan_16005, C.cajan_16007, C.cajan_16008, C.cajan_16143, C.cajan_16154, C.cajan_16255, C.cajan_16305, C.cajan_16383, C.cajan_16568, C.cajan_16598, C.cajan_16668, C.cajan_16702, C.cajan_16745,
C.cajan_16854, C.cajan_16872, C.cajan_16901, C.cajan_17057, C.cajan_17074, C.cajan_17244, C.cajan_17245, C.cajan_17262, C.cajan_17385, C.cajan_17425, C.cajan_17426, C.cajan_17582, C.cajan_17698, C.cajan_17780, C.cajan_17838, C.cajan_17887, C.cajan_17890, C.cajan_18109, C.cajan_18199, C.cajan_18220, C.cajan_18233, C.cajan_18306, C.cajan_18528, C.cajan_18532, C.cajan_18614,
C.cajan_18625, C.cajan_18812, C.cajan_18849, C.cajan_18907, C.cajan_18909, C.cajan_18995, C.cajan_19005, C.cajan_19181, C.cajan_19392, C.cajan_19478, C.cajan_19490, C.cajan_19497, C.cajan_19533, C.cajan_19586, C.cajan_19587, C.cajan_19620, C.cajan_20004, C.cajan_20022, C.cajan_20116, C.cajan_20381, C.cajan_20461, C.cajan_20482, C.cajan_20664, C.cajan_20789, C.cajan_20825,
C.cajan_20837, C.cajan_20867, C.cajan_20953, C.cajan_21016, C.cajan_21042, C.cajan_21070, C.cajan_21145, C.cajan_21150, C.cajan_21177, C.cajan_21223, C.cajan_21315, C.cajan_21467, C.cajan_21636, C.cajan_21657, C.cajan_21701, C.cajan_21742, C.cajan_21873, C.cajan_21944, C.cajan_22224, C.cajan_22299, C.cajan_22303, C.cajan_22307, C.cajan_22401, C.cajan_22449, C.cajan_22464,
C.cajan_22486, C.cajan_22493, C.cajan_22601, C.cajan_22652, C.cajan_22661, C.cajan_22766, C.cajan_22772, C.cajan_22920, C.cajan_22944, C.cajan_22965, C.cajan_23205, C.cajan_23464, C.cajan_23467, C.cajan_23468, C.cajan_23476, C.cajan_23483, C.cajan_23591, C.cajan_23698, C.cajan_23962, C.cajan_23990, C.cajan_24192, C.cajan_24502, C.cajan_24611, C.cajan_24646, C.cajan_24675,
C.cajan_24689, C.cajan_24714, C.cajan_24757, C.cajan_25026, C.cajan_25131, C.cajan_25213, C.cajan_25423, C.cajan_25516, C.cajan_25549, C.cajan_25555, C.cajan_25592, C.cajan_25634, C.cajan_25716, C.cajan_25824, C.cajan_25867, C.cajan_25912, C.cajan_25957, C.cajan_26179, C.cajan_26439, C.cajan_26561, C.cajan_26603, C.cajan_26611, C.cajan_26689, C.cajan_26690, C.cajan_26764,
C.cajan_26775, C.cajan_26813, C.cajan_26827, C.cajan_26922, C.cajan_27015, C.cajan_27125, C.cajan_27148, C.cajan_27198, C.cajan_27263, C.cajan_27308, C.cajan_27487, C.cajan_27585, C.cajan_27719, C.cajan_27725, C.cajan_27819, C.cajan_27920, C.cajan_27967, C.cajan_28028, C.cajan_28143, C.cajan_28159, C.cajan_28278, C.cajan_28337, C.cajan_28369, C.cajan_28405, C.cajan_28469,
C.cajan_28496, C.cajan_28566, C.cajan_28843, C.cajan_29078, C.cajan_29100, C.cajan_29154, C.cajan_29197, C.cajan_29204, C.cajan_29356, C.cajan_29362, C.cajan_29396, C.cajan_29458, C.cajan_29539, C.cajan_29754, C.cajan_29783, C.cajan_29864, C.cajan_30068, C.cajan_30121, C.cajan_30316, C.cajan_30385, C.cajan_30601, C.cajan_30705, C.cajan_30745, C.cajan_30778, C.cajan_30849,
C.cajan_30924, C.cajan_30999, C.cajan_31071, C.cajan_31243, C.cajan_31348, C.cajan_31384, C.cajan_31494, C.cajan_31496, C.cajan_31509, C.cajan_31558, C.cajan_32036, C.cajan_32087, C.cajan_32194, C.cajan_32433, C.cajan_32487, C.cajan_32506, C.cajan_32687, C.cajan_32771, C.cajan_32987, C.cajan_33135, C.cajan_33201, C.cajan_33287, C.cajan_33327, C.cajan_33392, C.cajan_33491,
C.cajan_33578, C.cajan_33582, C.cajan_33630, C.cajan_33856, C.cajan_33870, C.cajan_34001, C.cajan_34053, C.cajan_34060, C.cajan_34184, C.cajan_34208, C.cajan_34221, C.cajan_34284, C.cajan_34550, C.cajan_34838, C.cajan_34875, C.cajan_34926, C.cajan_35112, C.cajan_35255, C.cajan_35351, C.cajan_35404, C.cajan_35494, C.cajan_35785, C.cajan_35869, C.cajan_36041, C.cajan_36226,
C.cajan_36259, C.cajan_36303, C.cajan_36342, C.cajan_36380, C.cajan_36926, C.cajan_37226, C.cajan_37258, C.cajan_37334, C.cajan_37364, C.cajan_37387, C.cajan_37536, C.cajan_37699, C.cajan_37729, C.cajan_37844, C.cajan_37971, C.cajan_38114, C.cajan_38151, C.cajan_38204, C.cajan_38228, C.cajan_38253, C.cajan_38336, C.cajan_38501, C.cajan_38618, C.cajan_38750, C.cajan_38767,
C.cajan_38782, C.cajan_38876, C.cajan_39023, C.cajan_39279, C.cajan_39286, C.cajan_39349, C.cajan_39397, C.cajan_39503, C.cajan_39545, C.cajan_39680, C.cajan_39712, C.cajan_39739, C.cajan_39740, C.cajan_39771, C.cajan_39992, C.cajan_39996, C.cajan_40019, C.cajan_40229, C.cajan_40231, C.cajan_40451, C.cajan_40496, C.cajan_40618, C.cajan_40643, C.cajan_40820, C.cajan_40909,
C.cajan_41285, C.cajan_41577, C.cajan_41649, C.cajan_41891, C.cajan_42064, C.cajan_42102, C.cajan_42525, C.cajan_42530, C.cajan_42638, C.cajan_42959, C.cajan_43018, C.cajan_43503, C.cajan_44314, C.cajan_45198, C.cajan_45211, C.cajan_46132, C.cajan_46460, C.cajan_46509, C.cajan_46603, C.cajan_46834, C.cajan_47612
